Pathway: Wnt signaling pathway - Pipistrellus kuhlii (Kuhl's pipistrelle)
KEGG pathway pkl04310
Organism: Pipistrellus kuhlii (Kuhl's pipistrelle) (Eukaryotes > Animals > Mammals > Chiroptera)
The steps and any description are KEGG's general ones. This genome's genes are matched to them by orthology.
Class: Environmental Information Processing > Signal transduction

## Interactions and regulation (reference wiring, genes placed by orthology)
- RSPO1 group (RSPO1, RSPO2, RSPO3, RSPO4) is linked to LGR4/LGR5/LGR6 (relation type not given).
- RSPO1 group inhibits RNF43 and ZNRF3.
- ZNRF3 inhibits FZD2 group (FZD2, FZD3, FZD4, FZD5, FZD8, FZD6, FZD7, FZD1, FZD9).
- FZD2 group acts indirectly on DVL3/DVL1.
- DVL3/DVL1 inhibits GSK3B.
- DVL3/DVL1 binds CSNK2A1/CSNK2A2/CSNK2B.
- GSK3B binds FRAT1/FRAT2.
- GSK3B inhibits CTNNB1 by phosphorylation.
- FRAT1/FRAT2 binds DVL3/DVL1.
- CTNNB1 activates TCF7 group (TCF7, TCF7L1, TCF7L2, LEF1).
- TCF7 group induces expression of MYC, JUN, FOSL1, CCND1/CCND2/CCND3, PPARD and MMP7.
- RNF43 inhibits FZD2 group.
- PORCN activates WNT2 group (WNT2, WNT2B, WNT3A, WNT3, WNT4, WNT5A, WNT5B, WNT6, WNT7B, WNT7A, WNT8A, WNT8B, WNT9A, WNT9B, WNT10A, WNT10B, WNT11, WNT16, WNT1).
- WNT2 group activates FZD2 group and LRP5/LRP6.
- LRP5/LRP6 binds FZD2 group.
- CER1 inhibits WNT2 group.
- NOTUM inhibits WNT2 group.
- SERPINF1 inhibits LRP5/LRP6.
- SFRP1 group (SFRP1, SFRP2, FRZB, SFRP4, SFRP5) inhibits WNT2 group and FZD2 group.
- CXXC4 inhibits DVL3/DVL1.
- PRKACB/PRKACA binds PSEN1.
- PRKACB/PRKACA inhibits GSK3B.
- PRKACB/PRKACA phosphorylates CTNNB1.
- PSEN1 activates CTNNB1.
- CSNK1A1 group (CSNK1A1, 118709320 [CSNK1A], 118711309 [CSNK1A], 118713409 [CSNK1A], 118720183 [CSNK1A], 118721932 [CSNK1A], 118721960 [CSNK1A]) binds AXIN1/AXIN2 and CTNNB1.
- AXIN1/AXIN2 binds CSNK1E, DVL3/DVL1, GSK3B, APC/APC2 and CTNNB1.
- APC/APC2 binds CTNNB1 and DVL3/DVL1.
- LZTS2 inhibits CTNNB1.
- MAP3K7 phosphorylates NLK.
- NLK inhibits TCF7 group by phosphorylation.
- CHD8 inhibits CTNNB1.
- RUVBL1 binds TCF7 group and CTNNB1.
- SMAD4 activates TCF7 group.
- CREBBP/EP300 binds TCF7 group.
- WIF1 inhibits WNT2 group.
- DKK2/DKK1/DKK4 inhibits LRP5/LRP6.
- SOST inhibits LRP5/LRP6.
- BAMBI activates LRP5/LRP6 and FZD2 group by binding.
- BAMBI activates DVL3/DVL1.
- APCDD1/APCDD1L inhibits WNT2 group and LRP5/LRP6.
- NKD2/NKD1 activates DVL3/DVL1.
- NKD2/NKD1 inhibits DVL3/DVL1.
- DVL3/DVL1 acts indirectly on RAC1/RAC2/RAC3.
- DVL3/DVL1 binds VANGL2/VANGL1 and PRICKLE4 group (PRICKLE4, PRICKLE2, PRICKLE1, PRICKLE3).
- PRICKLE4 group binds VANGL2/VANGL1.
- RAC1/RAC2/RAC3 activates MAPK9/MAPK10/MAPK8.
- SENP2 inhibits DVL3/DVL1.
- TP53 acts indirectly on SIAH1/118709382 [SIAH1].
- SIAH1/118709382 [SIAH1] binds CACYBP/118710906 [CACYBP] and CTNNB1.
- CACYBP/118710906 [CACYBP] binds SKP1 group (SKP1, 118708118 [SKP1], 118708719 [SKP1], 118712644 [SKP1]).
- APC/APC2 binds SKP1 group.
- FBXW11/BTRC ubiquitinates CTNNB1.
- FBXW11/BTRC binds SKP1 group.
- SKP1 group binds CUL1.
- CUL1 binds RBX1.
- CTNNBIP1 inhibits CTNNB1.
- MCC inhibits CCAR2.
- CCAR2 inhibits SIRT1.
- SIRT1 inhibits CTNNB1.
- SOX17 inhibits TCF7 group.
- CTBP1/CTBP2 inhibits TCF7 group.
- TLE1 group (TLE1, TLE4, TLE7, TLE3, TLE2, TLE6) inhibits TCF7 group.
- CTNND2 inhibits TCF7 group.
- RHOA/118703292 [RHOA]/118715172 [RHOA] acts indirectly on MAPK9/MAPK10/MAPK8.
- RHOA/118703292 [RHOA]/118715172 [RHOA] dissociates from DAAM2/DAAM1.
- RHOA/118703292 [RHOA]/118715172 [RHOA] activates ROCK2.
- DAAM2/DAAM1 binds DVL3/DVL1.
- WNT11 activates FZD2 group.
- FZD2 group binds GPC4, ROR1/ROR2 and RYK.
- INVS binds DVL3/DVL1.
- WNT5A/WNT5B activates FZD2 group.
- FZD2 group acts indirectly on PLCB3 group (PLCB3, PLCB4, PLCB1, PLCB2).
- PLCB3 group is linked to CAMK2A group (CAMK2A, CAMK2B, CAMK2G, CAMK2D), PPP3CA group (PPP3CA, PPP3CB, PPP3CC, PPP3R2, PPP3R1) and PRKCA/PRKCB/PRKCG via Calcium cation.
- PPP3CA group dephosphorylates NFATC1 group (NFATC1, NFATC2, NFATC3, NFATC4).

## Genes
- PORCN (118731770): protein-serine O-palmitoleoyltransferase porcupine isoform X1 [K00181; EC 2.3.1.250]
- WNT2 (118711791): protein Wnt-2 [K00182]
- WNT2B (118727433): protein Wnt-2b [K00182]
- WNT3A (118726174): protein Wnt-3a [K00312]
- WNT3 (118726655): proto-oncogene Wnt-3 [K00312]
- WNT4 (118723479): protein Wnt-4 isoform X1 [K00408]
- WNT5A (118715112): protein Wnt-5a isoform X1 [K00444]
- WNT5B (118729560): LOW QUALITY PROTEIN: protein Wnt-5b [K00444]
- WNT6 (118709830): protein Wnt-6 [K00445]
- WNT7B (118708801): protein Wnt-7b isoform X1 [K00572]
- WNT7A (118724017): protein Wnt-7a [K00572]
- WNT8A (118711700): protein Wnt-8a [K00714]
- WNT8B (118719414): protein Wnt-8b [K00714]
- WNT9A (118725952): protein Wnt-9a [K01064]
- WNT9B (118726528): protein Wnt-9b [K01064]
- WNT10A (118709762): protein Wnt-10a isoform X1 [K01357]
- WNT10B (118730447): protein Wnt-10b [K01357]
- WNT11 (118713258): protein Wnt-11 [K01384]
- MMP7 (118713472): matrilysin [K01397; EC 3.4.24.23]
- WNT16 (118711976): protein Wnt-16 [K01558]
- CER1 (118716581): cerberus 1 [K01645]
- WIF1 (118729901): WNT inhibitory factor 1 [K01691]
- APC (118703090): adenomatous polyposis coli protein isoform X1 [K02085]
- APC2 (118711738): adenomatous polyposis coli protein 2 isoform X1 [K02085]
- CTNNB1 (118715524): catenin beta-1 isoform X1 [K02105]
- AXIN1 (118731609): axin-1 isoform X1 [K02157]
- DKK2 (118703061): dickkopf 1/2/4 [K02165]
- DKK1 (118719244): dickkopf 1/2/4 [K02165]
- DKK4 (118729709): dickkopf 1/2/4 [K02165]
- SFRP1 (118729401): secreted frizzled-related protein 1 [K02166]
- SFRP2 (118711407): secreted frizzled-related protein 2 [K02176]
- SFRP4 (118714436): secreted frizzled-related protein 4 [K02185]
- SFRP5 (118719362): secreted frizzled-related protein 5 [K02222]
- FZD2 (118726474): frizzled-2 [K02235]
- FZD3 (118711082): frizzled-3 isoform X1 [K02329]
- DVL3 (118724342): segment polarity protein dishevelled homolog DVL-3 isoform X1 [K02353]
- DVL1 (118732013): segment polarity protein dishevelled homolog DVL-1 [K02353]
- FZD4 (118712753): frizzled-4 [K02354]
- FZD5 (118709920): frizzled-5 [K02375]
- FZD8 (118728313): frizzled-8 [K02375]
- FZD6 (118718151): frizzled-6 isoform X1 [K02376]
- FZD7 (118709964): frizzled-7 isoform X1 [K02432]
- FZD1 (118714316): frizzled-1 isoform X1 [K02432]
- TCF7 (118711889): transcription factor 7 isoform X1 [K02620]
- PRKCA (118726595): protein kinase C alpha type isoform X1 [K02677; EC 2.7.11.13]
- FZD9 (118702699): frizzled-9 [K02842]
- LRP5 (118712500): low-density lipoprotein receptor-related protein 5 isoform X1 [K03068]
- LRP6 (118730116): low-density lipoprotein receptor-related protein 6 isoform X1 [K03068]
- FRAT1 (118719347): proto-oncogene FRAT1 [K03069]
- GSK3B (118724168): glycogen synthase kinase-3 beta isoform X1 [K03083; EC 2.7.11.26]
- 118708118: S-phase kinase-associated protein 1-like [K03094]
- 118708719: S-phase kinase-associated protein 1 [K03094]
- SKP1 (118711893): S-phase kinase-associated protein 1 [K03094]
- 118712644: S-phase kinase-associated protein 1-like [K03094]
- FRAT2 (118719349): GSK-3-binding protein FRAT2 [K03096]
- CSNK2A1 (118708003): LOW QUALITY PROTEIN: casein kinase II subunit alpha [K03097; EC 2.7.11.1]
- CSNK2A2 (118720503): casein kinase II subunit alpha' isoform X1 [K03097; EC 2.7.11.1]
- CSNK2B (118705336): casein kinase II subunit beta [K03115]
- WNT1 (118730320): proto-oncogene Wnt-1 [K03209]
- NKD2 (118703501): naked cuticle [K03213]
- NKD1 (118720738): naked cuticle [K03213]
- CXXC4 (118703277): CXXC-type zinc finger protein 4 [K03344]
- SENP2 (118724607): sentrin-specific protease 2 [K03345; EC 3.4.22.68]
- CUL1 (118714188): cullin-1 isoform X1 [K03347]
- FBXW11 (118711555): F-box/WD repeat-containing protein 11 isoform X1 [K03362]
- BTRC (118718907): F-box/WD repeat-containing protein 1A isoform X1 [K03362]
- RBX1 (118730800): E3 ubiquitin-protein ligase RBX1 [K03868; EC 2.3.2.32]
- LGR5 (118730427): leucine-rich repeat-containing G protein-coupled receptor 5 [K04308]
- LGR4 (118713664): leucine-rich repeat-containing G protein-coupled receptor 4 [K04309]
- PRKACB (118722881): cAMP-dependent protein kinase catalytic subunit beta isoform X1 [K04345; EC 2.7.11.11]
- PRKACA (118731187): cAMP-dependent protein kinase catalytic subunit alpha isoform X1 [K04345; EC 2.7.11.11]
- PPP3CA (118703492): serine/threonine-protein phosphatase 2B catalytic subunit alpha isoform isoform X1 [K04348; EC 3.1.3.16]
- PPP3CB (118718862): serine/threonine-protein phosphatase 2B catalytic subunit beta isoform isoform X1 [K04348; EC 3.1.3.16]
- PPP3CC (118726178): serine/threonine-protein phosphatase 2B catalytic subunit gamma isoform isoform X1 [K04348; EC 3.1.3.16]
- MYC (118718671): myc proto-oncogene protein [K04377]
- AXIN2 (118726414): LOW QUALITY PROTEIN: axin-2 [K04385]
- RAC1 (118710908): ras-related C3 botulinum toxin substrate 1 isoform X1 [K04392]
- MAP3K7 (118705284): mitogen-activated protein kinase kinase kinase 7 isoform X1 [K04427; EC 2.7.11.25]
- MAPK9 (118725940): mitogen-activated protein kinase 9 isoform X1 [K04440; EC 2.7.11.24]
- MAPK10 (118728660): mitogen-activated protein kinase 10 isoform X1 [K04440; EC 2.7.11.24]
- MAPK8 (118732117): mitogen-activated protein kinase 8 isoform X1 [K04440; EC 2.7.11.24]
- NFATC1 (118707578): nuclear factor of activated T-cells, cytoplasmic 1 isoform X1 [K04446]
- JUN (118722794): transcription factor AP-1 [K04448]
- TP53 (118726809): cellular tumor antigen p53 [K04451]
- NLK (118702529): serine\/threonine-protein kinase NLK isoform X1 [K04468; EC 2.7.11.24]
- TCF7L1 (118717604): transcription factor 7-like 1 [K04490]
- TCF7L2 (118719486): transcription factor 7-like 2 isoform X1 [K04491]
- LEF1 (118702904): lymphoid enhancer-binding factor 1 isoform X1 [K04492]
- CTNNBIP1 (118731926): beta-catenin-interacting protein 1 (inhibitor of beta-catenin and Tcf-4) [K04493]
- CHD8 (118724642): chromodomain helicase DNA binding protein 8 [K04494; EC 5.6.2.-]
- SOX17 (118718258): transcription factor SOX-17 [K04495]
- CTBP1 (118707140): C-terminal-binding protein 1 isoform X1 [K04496; EC 1.1.1.428]
- CTBP2 (118719598): C-terminal-binding protein 2 isoform X1 [K04496; EC 1.1.1.428]
- TLE1 (118716456): transducin-like enhancer protein 1 isoform X1 [K04497]
- TLE4 (118716457): transducin-like enhancer protein 4 isoform X1 [K04497]
- TLE7 (118720871): transducin-like enhancer protein 7 [K04497]
- TLE3 (118729788): transducin-like enhancer protein 3 isoform X1 [K04497]
- TLE2 (118731307): transducin-like enhancer protein 2 isoform X1 [K04497]
- TLE6 (118731435): transducin-like enhancer protein 6 [K04497]
- CREBBP (118703341): CREB-binding protein isoform X1 [K04498; EC 2.3.1.48]
- EP300 (118728280): histone acetyltransferase p300 isoform X1 [K04498; EC 2.3.1.48]
- RUVBL1 (118707834): ruvB-like 1 [K04499; EC 5.6.2.4]
- SMAD4 (118707871): mothers against decapentaplegic homolog 4 [K04501]
- FOSL1 (118706899): fos-related antigen 1 isoform X1 [K04502]
- CCND1 (118712764): G1/S-specific cyclin-D1 isoform X1 [K04503]
- PPARD (118705082): peroxisome proliferator-activated receptor delta [K04504]
- PSEN1 (118715602): presenilin-1 isoform X1 [K04505; EC 3.4.23.-]
- 118709382: E3 ubiquitin-protein ligase Siah1-like [K04506; EC 2.3.2.27]
- SIAH1 (118720524): E3 ubiquitin-protein ligase SIAH1 [K04506; EC 2.3.2.27]
- 118710906: calcyclin-binding protein-like [K04507]
- CACYBP (118721385): calcyclin-binding protein isoform X1 [K04507]
- VANGL2 (118721406): vang-like [K04510]
- VANGL1 (118727166): vang-like [K04510]
- PRICKLE4 (118706014): prickle [K04511]
- PRICKLE2 (118715043): prickle [K04511]
- PRICKLE1 (118728780): prickle [K04511]
- PRICKLE3 (118731817): prickle [K04511]
- DAAM2 (118706129): disheveled-associated activator of morphogenesis 2 isoform X1 [K04512]
- DAAM1 (118717268): disheveled-associated activator of morphogenesis 1 isoform X1 [K04512]
- 118703292: transforming protein RhoA-like [K04513]
- 118715172: transforming protein RhoA-like isoform X1 [K04513]
- RHOA (118715673): transforming protein RhoA [K04513]
- CAMK2A (118711092): calcium\/calmodulin-dependent protein kinase type II subunit alpha isoform X1 [K04515; EC 2.7.11.17]
- CAMK2B (118717988): calcium\/calmodulin-dependent protein kinase type II subunit beta isoform X1 [K04515; EC 2.7.11.17]
- CAMK2G (118718859): calcium\/calmodulin-dependent protein kinase type II subunit gamma isoform X1 [K04515; EC 2.7.11.17]
- CAMK2D (118725898): calcium\/calmodulin-dependent protein kinase type II subunit delta isoform X1 [K04515; EC 2.7.11.17]
- CELSR1 (118708766): LOW QUALITY PROTEIN: cadherin EGF LAG seven-pass G-type receptor 1 [K04600]
- CELSR2 (118727150): cadherin EGF LAG seven-pass G-type receptor 2 isoform X1 [K04601]
- CELSR3 (118715694): cadherin EGF LAG seven-pass G-type receptor 3 isoform X1 [K04602]
- ROR1 (118722759): inactive tyrosine-protein kinase transmembrane receptor ROR1 isoform X1 [K05122; EC 2.7.10.1]
- ROR2 (118714777): tyrosine-protein kinase transmembrane receptor ROR2 [K05123; EC 2.7.10.1]
- RYK (118715321): tyrosine-protein kinase RYK isoform X1 [K05128; EC 2.7.10.1]
- PLCB3 (118707269): 1-phosphatidylinositol 4,5-bisphosphate phosphodiesterase beta-3 isoform X1 [K05858; EC 3.1.4.11]
- PLCB4 (118707553): 1-phosphatidylinositol 4,5-bisphosphate phosphodiesterase beta-4 isoform X1 [K05858; EC 3.1.4.11]
- PLCB1 (118708478): 1-phosphatidylinositol 4,5-bisphosphate phosphodiesterase beta-1 isoform X1 [K05858; EC 3.1.4.11]
- PLCB2 (118723641): 1-phosphatidylinositol 4,5-bisphosphate phosphodiesterase beta-2 isoform X1 [K05858; EC 3.1.4.11]
- PPP3R2 (118716246): calcineurin subunit B type 2 [K06268]
- PPP3R1 (118717456): calcineurin subunit B type 1 isoform X1 [K06268]
- RAC2 (118730331): ras-related C3 botulinum toxin substrate 2 [K07860]
- RAC3 (118704565): ras-related C3 botulinum toxin substrate 3 [K07861]
- GPC4 (118722005): glypican 4 [K08110]
- LGR6 (118710516): leucine-rich repeat-containing G protein-coupled receptor 6 [K08399]
- 118709320: casein kinase I-like [K08957; EC 2.7.11.1]
- CSNK1A1 (118711053): casein kinase I isoform X1 [K08957; EC 2.7.11.1]
- 118711309: casein kinase I-like [K08957; EC 2.7.11.1]
- 118713409: casein kinase I-like [K08957; EC 2.7.11.1]
- 118720183: casein kinase I-like [K08957; EC 2.7.11.1]
- 118721932: casein kinase I-like [K08957; EC 2.7.11.1]
- 118721960: casein kinase I-like [K08957; EC 2.7.11.1]
- CSNK1E (118728419): casein kinase I isoform X1 [K08960; EC 2.7.11.1]
- CCND2 (118728810): G1/S-specific cyclin-D2 [K10151]
- CCND3 (118705228): G1/S-specific cyclin-D3 isoform X1 [K10152]
- BAMBI (118727562): BMP and activin membrane-bound inhibitor [K10162]
- SIRT1 (118719190): NAD-dependent protein deacetylase sirtuin-1 isoform X1 [K11411; EC 2.3.1.286]
- RNF43 (118728090): E3 ubiquitin-protein ligase RNF43 isoform X1 [K15694; EC 2.3.2.27]
- ZNRF3 (118725341): E3 ubiquitin-protein ligase ZNRF3 [K16273; EC 2.3.2.27]
- SOST (118726443): sclerostin [K16834]
- NFATC2 (118707953): nuclear factor of activated T-cells, cytoplasmic 2 isoform X1 [K17332]
- NFATC3 (118720942): nuclear factor of activated T-cells, cytoplasmic 3 isoform X1 [K17333]
- NFATC4 (118726037): nuclear factor of activated T-cells, cytoplasmic 4 isoform X1 [K17334]
- ROCK2 (118717047): rho-associated protein kinase 2 isoform X1 [K17388; EC 2.7.11.39]
- RSPO1 (118724339): R-spondin 1 [K19471]
- SERPINF1 (118702496): pigment epithelium-derived factor [K19614]
- INVS (118716254): inversin [K19626]
- PRKCB (118731558): protein kinase C beta type isoform X1 [K19662; EC 2.7.11.13]
- PRKCG (118719731): protein kinase C gamma type [K19663; EC 2.7.11.13]
- NOTUM (118704509): palmitoleoyl-protein carboxylesterase NOTUM [K19882; EC 3.1.1.98]
- ANKRD6 (118705383): ankyrin repeat domain-containing protein 6 [K21435]
- CCN4 (118718651): CCN family member 4 [K22471]
- RSPO2 (118718201): R-spondin 2 [K23097]
- RSPO3 (118705200): R-spondin 3 [K23098]
- RSPO4 (118708425): R-spondin 4 [K23099]
- 118719797: protein chibby 1 [K23402]
- CBY1 (118729861): protein chibby 1 [K23402]
- CTNND2 (118703374): catenin delta-2 [K23491]
- SMAD3 (118718916): mothers against decapentaplegic homolog 3 isoform X1 [K23605]
- FRZB (118709622): secreted frizzled-related protein 3 [K25481]
- CCDC88C (118704244): protein Daple [K25811]
- APCDD1 (118707371): protein APCDD1 [K25812]
- APCDD1L (118708758): protein APCDD1 [K25812]
- CCAR2 (118726003): cell cycle and apoptosis regulator protein 2 [K25816]
- LZTS2 (118719422): leucine zipper putative tumor suppressor 2 [K26471]
- MCC (118703764): colorectal mutant cancer protein [K26734]
